Iron-sulfur cluster biosynthesis in Aquitalea aquatica

Class: Cofactor biosynthesis. Proteins placed by automatic annotation (unreviewed entries).

Member: cysteine desulfurase (EC 2.8.1.7). Genes: iscS (H2Z84_03565, A0A838Y9W6)
  (sulfur carrier)-H + L-cysteine = (sulfur carrier)-SH + L-alanine [RHEA:43892]
